One subsystem of EMBL GEMs Oceanibacterium hippocampi CECT 7691, a genome-scale metabolic model of Oceanibacterium hippocampi CECT 7691: 110 reactions and 106 genes.
The model file names no subsystems; reactions are grouped by the subsystem or pathway that their identifiers have in BiGG, VMH, KEGG or MetaCyc, so a group may be only a fragment of its pathway.

reaction | equation | compartment | EC | gene rule | PMID
2-Acyl-sn-glycero-3-phosphoethanolamine (n-C12:0) transporter via facilitated diffusion (periplasm) | 2-Acyl-sn-glycero-3-phosphoethanolamine (n-C12:0) [periplasm] → 2-Acyl-sn-glycero-3-phosphoethanolamine (n-C12:0) [cytosol] | several | - | - | -
2-Acyl-sn-glycero-3-phosphoethanolamine (n-C14:0) transporter via facilitated diffusion (periplasm) | 2-Acyl-sn-glycero-3-phosphoethanolamine (n-C14:0) [periplasm] → 2-Acyl-sn-glycero-3-phosphoethanolamine (n-C14:0) [cytosol] | several | - | - | -
2-Acyl-sn-glycero-3-phosphoethanolamine (n-C14:1) transporter via facilitated diffusion (periplasm) | 2-Acyl-sn-glycero-3-phosphoethanolamine (n-C14:1) [periplasm] → 2-Acyl-sn-glycero-3-phosphoethanolamine (n-C14:1) [cytosol] | several | - | - | -
2-Acyl-sn-glycero-3-phosphoethanolamine (n-C18:1) transporter via facilitated diffusion (periplasm) | 2-Acyl-sn-glycero-3-phosphoethanolamine (n-C18:1) [periplasm] → 2-Acyl-sn-glycero-3-phosphoethanolamine (n-C18:1) [cytosol] | several | - | - | -
3,4DHBZ1t LPAREN pp RPAREN | H+ [periplasm] + 3,4-Dihydroxybenzoate [periplasm] ⇌ H+ [cytosol] + 3,4-Dihydroxybenzoate [cytosol] | several | - | - | -
DHCINM transport via diffusion   periplasm | 3,4-Dihydroxy-trans-cinnamate [periplasm] ⇌ 3,4-Dihydroxy-trans-cinnamate [cytosol] | several | - | - | -
H+/Isovalerate symport (periplasm) | H+ [periplasm] + 3-Methylbutanoic acid [periplasm] → H+ [cytosol] + 3-Methylbutanoic acid [cytosol] | several | - | - | -
4 hydroxyphenylacetate transport in via proton symport periplasm | H+ [periplasm] + 4-Hydroxyphenylacetate [periplasm] → H+ [cytosol] + 4-Hydroxyphenylacetate [cytosol] | several | - | WP_085884197.1 or WP_085884732.1 or WP_085885467.1 | -
Acetate reversible transport via proton symport (periplasm) | Acetate [periplasm] + H+ [periplasm] ⇌ Acetate [cytosol] + H+ [cytosol] | several | - | - | -
D-alanyl-D-alanine (DalaDala) transport via ABC system (periplasm) | ATP [cytosol] + H2O [cytosol] + D-Alanyl-D-alanine [periplasm] → ADP [cytosol] + D-Alanyl-D-alanine [cytosol] + H+ [cytosol] + Phosphate [cytosol] | several | - | (WP_085881499.1 and WP_085881988.1 and WP_085882796.1 and WP_085884838.1 and WP_085885407.1) or (WP_085881988.1 and WP_085882796.1 and WP_085884838.1 and WP_085885406.1 and WP_085885407.1) or (WP_085881988.1 and WP_085882796.1 and WP_085885149.1 and WP_085885405.1 and WP_085885407.1) or (WP_085881988.1 and WP_085882796.1 and WP_085885405.1 and WP_085885406.1 and WP_085885407.1) or (WP_085884162.1 and WP_085885376.1 and WP_085885377.1 and WP_085885378.1 and WP_085885379.1) | -
L-arginine transport via ABC system (periplasm) | ATP [cytosol] + H2O [cytosol] + L-Arginine [periplasm] → ADP [cytosol] + L-Arginine [cytosol] + H+ [cytosol] + Phosphate [cytosol] | several | 3.6.3.21 | (WP_085884084.1 and WP_085884275.1) or (WP_085883376.1 and WP_085883377.1 and WP_085883378.1 and WP_085883379.1) | -
Arsenite transporter via sodium antiport (periplasm) | Arsenite [cytosol] + Sodium [periplasm] → Sodium [cytosol] + Arsenite [periplasm] | several | - | WP_085884443.1 | -
L-aspartate transport via ABC system (periplasm) | ATP [cytosol] + H2O [cytosol] + L-Aspartate [periplasm] → ADP [cytosol] + L-Aspartate [cytosol] + H+ [cytosol] + Phosphate [cytosol] | several | 3.6.3.21 | WP_085883376.1 and WP_085883377.1 and WP_085883378.1 and WP_085883379.1 | -
L-aspartate transport in via proton symport (periplasm) | L-Aspartate [periplasm] + H+ [periplasm] → L-Aspartate [cytosol] + H+ [cytosol] | several | - | WP_085882284.1 | -
Benzoate transport in via proton symport (periplasm) | H+ [periplasm] + Benzoate [periplasm] → H+ [cytosol] + Benzoate [cytosol] | several | - | WP_085882856.1 | -
Calcium transport via ABC system (periplasm) | ATP [cytosol] + H2O [cytosol] + Calcium [periplasm] → ADP [cytosol] + Calcium [cytosol] + H+ [cytosol] + Phosphate [cytosol] | several | 3.6.3.8 | WP_085883906.1 | -
L-Cysteinylglycine (Cys-Gly) transport via ABC system (periplasm) | ATP [cytosol] + H2O [cytosol] + Cys-Gly [periplasm] → ADP [cytosol] + Cys-Gly [cytosol] + H+ [cytosol] + Phosphate [cytosol] | several | - | (WP_085881499.1 and WP_085881988.1 and WP_085882796.1 and WP_085884838.1 and WP_085885407.1) or (WP_085881988.1 and WP_085882796.1 and WP_085884838.1 and WP_085885406.1 and WP_085885407.1) or (WP_085881988.1 and WP_085882796.1 and WP_085885149.1 and WP_085885405.1 and WP_085885407.1) or (WP_085881988.1 and WP_085882796.1 and WP_085885405.1 and WP_085885406.1 and WP_085885407.1) | -
Choline transport via proton symport (periplasm) | Choline [periplasm] + H+ [periplasm] → Choline [cytosol] + H+ [cytosol] | several | - | WP_085885206.1 | -
CO2 transporter via diffusion (periplasm) | CO2 [periplasm] ⇌ CO2 [cytosol] | several | - | none (spontaneous) | -
L-carnitine transport via ABC system (periplasm) | ATP [cytosol] + H2O [cytosol] + L-Carnitine [periplasm] → ADP [cytosol] + L-Carnitine [cytosol] + H+ [cytosol] + Phosphate [cytosol] | several | - | (WP_085882090.1 and WP_085883485.1 and WP_085883486.1) or (WP_085882090.1 and WP_085883486.1 and WP_085884319.1) | -
L-carnitine outward transport (H+ antiport) | L-Carnitine [periplasm] + H+ [periplasm] ⇌ L-Carnitine [cytosol] + H+ [cytosol] | several | - | - | -
D-carnitine transport via ABC system (periplasm) | ATP [cytosol] + H2O [cytosol] + D-Carnitine [periplasm] → ADP [cytosol] + D-Carnitine [cytosol] + H+ [cytosol] + Phosphate [cytosol] | several | - | (WP_085882090.1 and WP_085883485.1 and WP_085883486.1) or (WP_085882090.1 and WP_085883486.1 and WP_085884319.1) | -
D-carnitine outward transport (H+ antiport) | D-Carnitine [periplasm] + H+ [periplasm] ⇌ D-Carnitine [cytosol] + H+ [cytosol] | several | - | - | -
Crotonobetaine transport via ABC system (periplasm) | ATP [cytosol] + H2O [cytosol] + Crotonobetaine [periplasm] → ADP [cytosol] + Crotonobetaine [cytosol] + H+ [cytosol] + Phosphate [cytosol] | several | - | (WP_085882090.1 and WP_085883485.1 and WP_085883486.1) or (WP_085882090.1 and WP_085883486.1 and WP_085884319.1) | -
Cronobetaine outward transport (H+ antiport) | Crotonobetaine [periplasm] + H+ [periplasm] ⇌ Crotonobetaine [cytosol] + H+ [cytosol] | several | - | - | -
Ethanol reversible transport via diffusion (periplasm) | Ethanol [periplasm] ⇌ Ethanol [cytosol] | several | - | none (spontaneous) | -
Fatty-acid--CoA ligase (isobutanoate transport via vectoral Co-A coupling) | ATP [cytosol] + CoA [cytosol] + H+ [periplasm] + Isobutyrate [periplasm] → AMP [cytosol] + H+ [cytosol] + Diphosphate [cytosol] + Isobutyryl-CoA [cytosol] | several | - | - | -
Enterochelin transport2 via ABC system periplasm | ATP [cytosol] + Enterochelin [cytosol] + H2O [cytosol] → ADP [cytosol] + H+ [cytosol] + Phosphate [cytosol] + Enterochelin [periplasm] | several | - | WP_085881803.1 or WP_085882217.1 | -
Ferulate transport via diffusion   periplasm | Ferulate [periplasm] ⇌ Ferulate [cytosol] | several | - | - | -
Sn-glycerol-3-phosphocholine transport via ABC system (periplasm) | ATP [cytosol] + H2O [cytosol] + Sn-Glycero-3-phosphocholine [periplasm] → ADP [cytosol] + Sn-Glycero-3-phosphocholine [cytosol] + H+ [cytosol] + Phosphate [cytosol] | several | - | WP_085881875.1 and WP_085881876.1 and WP_085881877.1 and WP_085881878.1 | -
Sn-glycerol-3-phosphoethanolamine transport via ABC system (periplasm) | ATP [cytosol] + H2O [cytosol] + Sn-Glycero-3-phosphoethanolamine [periplasm] → ADP [cytosol] + Sn-Glycero-3-phosphoethanolamine [cytosol] + H+ [cytosol] + Phosphate [cytosol] | several | - | WP_085881875.1 and WP_085881876.1 and WP_085881877.1 and WP_085881878.1 | -
Sn-glycerol-3-phosphoglycerol transport via ABC system (periplasm) | ATP [cytosol] + H2O [cytosol] + Glycerophosphoglycerol [periplasm] → ADP [cytosol] + Glycerophosphoglycerol [cytosol] + H+ [cytosol] + Phosphate [cytosol] | several | - | WP_085881875.1 and WP_085881876.1 and WP_085881877.1 and WP_085881878.1 | -
Sn-glycerol-3-phosphoethanolamine transport via ABC system (periplasm) | ATP [cytosol] + H2O [cytosol] + Sn-Glycero-3-phospho-1-inositol [periplasm] → ADP [cytosol] + Sn-Glycero-3-phospho-1-inositol [cytosol] + H+ [cytosol] + Phosphate [cytosol] | several | - | WP_085881875.1 and WP_085881876.1 and WP_085881877.1 and WP_085881878.1 | -
Sn-glycerol-3-phosphoserine transport via ABC system (periplasm) | ATP [cytosol] + H2O [cytosol] + Glycerophosphoserine [periplasm] → ADP [cytosol] + Glycerophosphoserine [cytosol] + H+ [cytosol] + Phosphate [cytosol] | several | - | WP_085881875.1 and WP_085881876.1 and WP_085881877.1 and WP_085881878.1 | -
D-glucarate transport via proton symport, reversible (periplasm) | D-Glucarate [periplasm] + H+ [periplasm] ⇌ D-Glucarate [cytosol] + H+ [cytosol] | several | - | WP_085882440.1 | -
L-glutamate transport via ABC system (periplasm) | ATP [cytosol] + H2O [cytosol] + L-Glutamate [periplasm] → ADP [cytosol] + L-Glutamate [cytosol] + H+ [cytosol] + Phosphate [cytosol] | several | 3.6.3.21 | WP_085883376.1 and WP_085883377.1 and WP_085883378.1 and WP_085883379.1 | -
L-glutamate transport via proton symport, reversible (periplasm) | L-Glutamate [periplasm] + H+ [periplasm] ⇌ L-Glutamate [cytosol] + H+ [cytosol] | several | - | WP_085882284.1 | -
Glycine betaine transport via ABC system (periplasm) | ATP [cytosol] + H2O [cytosol] + Glycine betaine [periplasm] → ADP [cytosol] + Glycine betaine [cytosol] + H+ [cytosol] + Phosphate [cytosol] | several | - | WP_085882699.1 and WP_085882700.1 and WP_085883555.1 | -
Sn-Glycerol 2-phosphate transport via ABC system (periplasm) | ATP [cytosol] + H2O [cytosol] + Glycerol 2-phosphate [periplasm] → ADP [cytosol] + Glycerol 2-phosphate [cytosol] + H+ [cytosol] + Phosphate [cytosol] | several | - | WP_085881875.1 and WP_085881876.1 and WP_085881877.1 and WP_085881878.1 | -
Sn-Glycerol 3-phosphate transport via ABC system (periplasm) | ATP [cytosol] + H2O [cytosol] + Glycerol 3-phosphate [periplasm] → ADP [cytosol] + Glycerol 3-phosphate [cytosol] + H+ [cytosol] + Phosphate [cytosol] | several | 3.6.3.20 | WP_085881875.1 and WP_085881876.1 and WP_085881877.1 and WP_085881878.1 | -
Glycerol transport via channel (periplasm) | Glycerol [cytosol] ⇌ Glycerol [periplasm] | several | - | none (spontaneous) | -
Reduced glutathione via ABC system (periplasm) | ATP [cytosol] + H2O [cytosol] + Reduced glutathione [periplasm] → ADP [cytosol] + Reduced glutathione [cytosol] + H+ [cytosol] + Phosphate [cytosol] | several | - | WP_085882054.1 and WP_085884838.1 and WP_085885232.1 and WP_085885237.1 | -
H2O transport via diffusion (periplasm) | H2O [periplasm] ⇌ H2O [cytosol] | several | - | none (spontaneous) | -
Hexanoate transport via proton symport, reversible (periplasm) | H+ [periplasm] + Hexanoate (n-C6:0) [periplasm] ⇌ H+ [cytosol] + Hexanoate (n-C6:0) [cytosol] | several | - | - | -
L-histidine transport via ABC system (periplasm) | ATP [cytosol] + H2O [cytosol] + L-Histidine [periplasm] → ADP [cytosol] + H+ [cytosol] + L-Histidine [cytosol] + Phosphate [cytosol] | several | 3.6.3.21 | (WP_085884084.1 and WP_085884275.1) or (WP_085883376.1 and WP_085883377.1 and WP_085883378.1 and WP_085883379.1) | -
L-isoleucine transport via ABC system (periplasm) | ATP [cytosol] + H2O [cytosol] + L-Isoleucine [periplasm] → ADP [cytosol] + H+ [cytosol] + L-Isoleucine [cytosol] + Phosphate [cytosol] | several | - | (WP_085883376.1 and WP_085883377.1 and WP_085883378.1 and WP_085883379.1) or (WP_085883124.1 and WP_085883125.1 and WP_085883126.1 and WP_085883127.1 and WP_085884670.1) or (WP_085883124.1 and WP_085883126.1 and WP_085883127.1 and WP_085883129.1 and WP_085884228.1) or (WP_085883124.1 and WP_085883126.1 and WP_085883127.1 and WP_085884228.1 and WP_085884670.1) or (WP_085884843.1 and WP_085884845.1 and WP_085884968.1 and WP_085885014.1 and WP_085885015.1) | -
KDO(2)-lipid IV A transport via ABC system (periplasm) | ATP [cytosol] + H2O [cytosol] + KDO(2)-lipid IV(A) [cytosol] → ADP [cytosol] + H+ [cytosol] + Phosphate [cytosol] + KDO(2)-lipid IV(A) [periplasm] | several | - | WP_085885154.1 or WP_085885590.1 | -
L-leucine transport via ABC system (periplasm) | ATP [cytosol] + H2O [cytosol] + L-Leucine [periplasm] → ADP [cytosol] + H+ [cytosol] + L-Leucine [cytosol] + Phosphate [cytosol] | several | - | (WP_085883124.1 and WP_085883126.1 and WP_085883127.1 and WP_085884228.1) or (WP_085883376.1 and WP_085883377.1 and WP_085883378.1 and WP_085883379.1) or (WP_085882999.1 and WP_085883124.1 and WP_085883126.1 and WP_085883127.1 and WP_085884228.1) or (WP_085883124.1 and WP_085883125.1 and WP_085883126.1 and WP_085883127.1 and WP_085884670.1) or (WP_085883124.1 and WP_085883126.1 and WP_085883127.1 and WP_085883129.1 and WP_085884228.1) or (WP_085883124.1 and WP_085883126.1 and WP_085883127.1 and WP_085883211.1 and WP_085884228.1) or (WP_085883124.1 and WP_085883126.1 and WP_085883127.1 and WP_085884228.1 and WP_085884670.1) or (WP_085884843.1 and WP_085884845.1 and WP_085884968.1 and WP_085885014.1 and WP_085885015.1) | -
Methanol reversible transport via diffusion (periplasm) | Methanol [periplasm] ⇌ Methanol [cytosol] | several | - | none (spontaneous) | -
L-methionine transport via ABC system (periplasm) | ATP [cytosol] + H2O [cytosol] + L-Methionine [periplasm] → ADP [cytosol] + H+ [cytosol] + L-Methionine [cytosol] + Phosphate [cytosol] | several | - | (WP_085882117.1 and WP_085884318.1) or (WP_085883376.1 and WP_085883377.1 and WP_085883378.1 and WP_085883379.1) | -
Nicotinic acid uptake (periplasm) | Nicotinate [periplasm] → Nicotinate [cytosol] | several | - | - | -
Phosphatidate transport via ABC system (n-C12:0, periplasm) | ATP [cytosol] + H2O [cytosol] + 1,2-didodecanoyl-sn-glycerol 3-phosphate [cytosol] → ADP [cytosol] + H+ [cytosol] + Phosphate [cytosol] + 1,2-didodecanoyl-sn-glycerol 3-phosphate [periplasm] | several | - | WP_085885154.1 or WP_085885590.1 | -
Phosphatidate transport via ABC system (n-C14:0, periplasm) | ATP [cytosol] + H2O [cytosol] + 1,2-ditetradecanoyl-sn-glycerol 3-phosphate [cytosol] → ADP [cytosol] + H+ [cytosol] + Phosphate [cytosol] + 1,2-ditetradecanoyl-sn-glycerol 3-phosphate [periplasm] | several | - | WP_085885154.1 or WP_085885590.1 | -
Phosphatidate transport via ABC system (n-C14:1, periplasm) | ATP [cytosol] + H2O [cytosol] + 1,2-ditetradec-7-enoyl-sn-glycerol 3-phosphate [cytosol] → ADP [cytosol] + H+ [cytosol] + Phosphate [cytosol] + 1,2-ditetradec-7-enoyl-sn-glycerol 3-phosphate [periplasm] | several | - | WP_085885154.1 or WP_085885590.1 | -
Phosphatidate transport via ABC system (n-C16:0, periplasm) | ATP [cytosol] + H2O [cytosol] + 1,2-dihexadecanoyl-sn-glycerol 3-phosphate [cytosol] → ADP [cytosol] + H+ [cytosol] + Phosphate [cytosol] + 1,2-dihexadecanoyl-sn-glycerol 3-phosphate [periplasm] | several | - | WP_085885154.1 or WP_085885590.1 | -
Phosphatidate transport via ABC system (n-C16:1, periplasm) | ATP [cytosol] + H2O [cytosol] + 1,2-dihexadec-9-enoyl-sn-glycerol 3-phosphate [cytosol] → ADP [cytosol] + H+ [cytosol] + Phosphate [cytosol] + 1,2-dihexadec-9-enoyl-sn-glycerol 3-phosphate [periplasm] | several | - | WP_085885154.1 or WP_085885590.1 | -
Phosphatidate transport via ABC system (n-C18:0, periplasm) | ATP [cytosol] + H2O [cytosol] + 1,2-dioctadecanoyl-sn-glycerol 3-phosphate [cytosol] → ADP [cytosol] + H+ [cytosol] + Phosphate [cytosol] + 1,2-dioctadecanoyl-sn-glycerol 3-phosphate [periplasm] | several | - | WP_085885154.1 or WP_085885590.1 | -
Phosphatidate transport via ABC system (n-C18:1, periplasm) | ATP [cytosol] + H2O [cytosol] + 1,2-dioctadec-11-enoyl-sn-glycerol 3-phosphate [cytosol] → ADP [cytosol] + H+ [cytosol] + Phosphate [cytosol] + 1,2-dioctadec-11-enoyl-sn-glycerol 3-phosphate [periplasm] | several | - | WP_085885154.1 or WP_085885590.1 | -
Phosphatidylethanolamine transport via ABC system (n-C12:0, periplasm) | ATP [cytosol] + H2O [cytosol] + Phosphatidylethanolamine (didodecanoyl, n-C12:0) [cytosol] → ADP [cytosol] + H+ [cytosol] + Phosphate [cytosol] + Phosphatidylethanolamine (didodecanoyl, n-C12:0) [periplasm] | several | - | WP_085884510.1 or WP_085885154.1 or WP_085885590.1 | -
Phosphatidylethanolamine transport via ABC system (n-C14:0, periplasm) | ATP [cytosol] + H2O [cytosol] + Phosphatidylethanolamine (ditetradecanoyl, n-C14:0) [cytosol] → ADP [cytosol] + H+ [cytosol] + Phosphate [cytosol] + Phosphatidylethanolamine (ditetradecanoyl, n-C14:0) [periplasm] | several | - | WP_085885154.1 or WP_085885590.1 | -
Phosphatidylethanolamine transport via ABC system (n-C14:1, periplasm) | ATP [cytosol] + H2O [cytosol] + Phosphatidylethanolamine (ditetradec-7-enoyl, n-C14:1) [cytosol] → ADP [cytosol] + H+ [cytosol] + Phosphate [cytosol] + Phosphatidylethanolamine (ditetradec-7-enoyl, n-C14:1) [periplasm] | several | - | WP_085885154.1 or WP_085885590.1 | -
Phosphatidylethanolamine transport via ABC system (n-C16:0, periplasm) | ATP [cytosol] + H2O [cytosol] + Phosphatidylethanolamine (dihexadecanoyl, n-C16:0) [cytosol] → ADP [cytosol] + H+ [cytosol] + Phosphate [cytosol] + Phosphatidylethanolamine (dihexadecanoyl, n-C16:0) [periplasm] | several | - | WP_085884510.1 or WP_085885154.1 or WP_085885590.1 | -
Phosphatidylethanolamine transport via ABC system (n-C18:0, periplasm) | ATP [cytosol] + H2O [cytosol] + Phosphatidylethanolamine (dioctadecanoyl, n-C18:0) [cytosol] → ADP [cytosol] + H+ [cytosol] + Phosphate [cytosol] + Phosphatidylethanolamine (dioctadecanoyl, n-C18:0) [periplasm] | several | - | WP_085884510.1 or WP_085885154.1 or WP_085885590.1 | -
Phosphatidylethanolamine transport via ABC system (n-C18:1, periplasm) | ATP [cytosol] + H2O [cytosol] + Phosphatidylethanolamine (dioctadec-11-enoyl, n-C18:1) [cytosol] → ADP [cytosol] + H+ [cytosol] + Phosphate [cytosol] + Phosphatidylethanolamine (dioctadec-11-enoyl, n-C18:1) [periplasm] | several | - | WP_085884510.1 or WP_085885154.1 or WP_085885590.1 | -
Phosphatidylglycerol transport via ABC system (n-C12:0, periplasm) | ATP [cytosol] + H2O [cytosol] + Phosphatidylglycerol (didodecanoyl, n-C12:0) [cytosol] → ADP [cytosol] + H+ [cytosol] + Phosphate [cytosol] + Phosphatidylglycerol (didodecanoyl, n-C12:0) [periplasm] | several | - | WP_085885154.1 or WP_085885590.1 | -
Phosphatidylglycerol transport via ABC system (n-C14:0, periplasm) | ATP [cytosol] + H2O [cytosol] + Phosphatidylglycerol (ditetradecanoyl, n-C14:0) [cytosol] → ADP [cytosol] + H+ [cytosol] + Phosphate [cytosol] + Phosphatidylglycerol (ditetradecanoyl, n-C14:0) [periplasm] | several | - | WP_085885154.1 or WP_085885590.1 | -
Phosphatidylglycerol transport via ABC system (n-C14:1, periplasm) | ATP [cytosol] + H2O [cytosol] + Phosphatidylglycerol (ditetradec-7-enoyl, n-C14:1) [cytosol] → ADP [cytosol] + H+ [cytosol] + Phosphate [cytosol] + Phosphatidylglycerol (ditetradec-7-enoyl, n-C14:1) [periplasm] | several | - | WP_085885154.1 or WP_085885590.1 | -
Phosphatidylglycerol transport via ABC system (n-C16:0, periplasm) | ATP [cytosol] + H2O [cytosol] + Phosphatidylglycerol (dihexadecanoyl, n-C16:0) [cytosol] → ADP [cytosol] + H+ [cytosol] + Phosphate [cytosol] + Phosphatidylglycerol (dihexadecanoyl, n-C16:0) [periplasm] | several | - | WP_085885154.1 or WP_085885590.1 | -
Phosphatidylglycerol transport via ABC system (n-C16:1, periplasm) | ATP [cytosol] + H2O [cytosol] + Phosphatidylglycerol (dihexadec-9-enoyl, n-C16:1) [cytosol] → ADP [cytosol] + H+ [cytosol] + Phosphate [cytosol] + Phosphatidylglycerol (dihexadec-9-enoyl, n-C16:1) [periplasm] | several | - | WP_085885154.1 or WP_085885590.1 | -
Phosphatidylglycerol transport via ABC system (n-C18:0, periplasm) | ATP [cytosol] + H2O [cytosol] + Phosphatidylglycerol (dioctadecanoyl, n-C18:0) [cytosol] → ADP [cytosol] + H+ [cytosol] + Phosphate [cytosol] + Phosphatidylglycerol (dioctadecanoyl, n-C18:0) [periplasm] | several | - | WP_085885154.1 or WP_085885590.1 | -
Phosphatidylglycerol transport via ABC system (n-C18:1, periplasm) | ATP [cytosol] + H2O [cytosol] + Phosphatidylglycerol (dioctadec-11-enoyl, n-C18:1) [cytosol] → ADP [cytosol] + H+ [cytosol] + Phosphate [cytosol] + Phosphatidylglycerol (dioctadec-11-enoyl, n-C18:1) [periplasm] | several | - | WP_085885154.1 or WP_085885590.1 | -
Phosphatidylglycerophosphate transport via ABC system (n-C12:0, periplasm) | ATP [cytosol] + H2O [cytosol] + Phosphatidylglycerophosphate (didodecanoyl, n-C12:0) [cytosol] → ADP [cytosol] + H+ [cytosol] + Phosphate [cytosol] + Phosphatidylglycerophosphate (didodecanoyl, n-C12:0) [periplasm] | several | - | WP_085884510.1 or WP_085885154.1 or WP_085885590.1 | -
Phosphatidylglycerophosphate transport via ABC system (n-C14:0, periplasm) | ATP [cytosol] + H2O [cytosol] + Phosphatidylglycerophosphate (ditetradecanoyl, n-C14:0) [cytosol] → ADP [cytosol] + H+ [cytosol] + Phosphate [cytosol] + Phosphatidylglycerophosphate (ditetradecanoyl, n-C14:0) [periplasm] | several | - | WP_085885154.1 or WP_085885590.1 | -
Phosphatidylglycerophosphate transport via ABC system (n-C14:1, periplasm) | ATP [cytosol] + H2O [cytosol] + Phosphatidylglycerophosphate (ditetradec-7-enoyl, n-C14:1) [cytosol] → ADP [cytosol] + H+ [cytosol] + Phosphate [cytosol] + Phosphatidylglycerophosphate (ditetradec-7-enoyl, n-C14:1) [periplasm] | several | - | WP_085885154.1 or WP_085885590.1 | -
Phosphatidylglycerophosphate transport via ABC system (n-C16:0, periplasm) | ATP [cytosol] + H2O [cytosol] + Phosphatidylglycerophosphate (dihexadecanoyl, n-C16:0) [cytosol] → ADP [cytosol] + H+ [cytosol] + Phosphate [cytosol] + Phosphatidylglycerophosphate (dihexadecanoyl, n-C16:0) [periplasm] | several | - | WP_085884510.1 or WP_085885154.1 or WP_085885590.1 | -
Phosphatidylglycerophosphate transport via ABC system (n-C16:1, periplasm) | ATP [cytosol] + H2O [cytosol] + Phosphatidylglycerophosphate (dihexadec-9-enoyl, n-C16:1) [cytosol] → ADP [cytosol] + H+ [cytosol] + Phosphate [cytosol] + Phosphatidylglycerophosphate (dihexadec-9-enoyl, n-C16:1) [periplasm] | several | - | WP_085884510.1 or WP_085885154.1 or WP_085885590.1 | -
Phosphatidylglycerophosphate transport via ABC system (n-C18:0, periplasm) | ATP [cytosol] + H2O [cytosol] + Phosphatidylglycerophosphate (dioctadecanoyl, n-C18:0) [cytosol] → ADP [cytosol] + H+ [cytosol] + Phosphate [cytosol] + Phosphatidylglycerophosphate (dioctadecanoyl, n-C18:0) [periplasm] | several | - | WP_085884510.1 or WP_085885154.1 or WP_085885590.1 | -
Phosphatidylglycerophosphate transport via ABC system (n-C18:1, periplasm) | ATP [cytosol] + H2O [cytosol] + Phosphatidylglycerophosphate (dioctadec-11-enoyl, n-C18:1) [cytosol] → ADP [cytosol] + H+ [cytosol] + Phosphate [cytosol] + Phosphatidylglycerophosphate (dioctadec-11-enoyl, n-C18:1) [periplasm] | several | - | WP_085884510.1 or WP_085885154.1 or WP_085885590.1 | -
Phosphate transport in via three Na+ symporter (periplasm) | 3 Sodium [periplasm] + Phosphate [periplasm] → 3 Sodium [cytosol] + Phosphate [cytosol] | several | - | WP_085882637.1 | -
Pantothenate sodium symporter (periplasm) | Sodium [periplasm] + (R)-Pantothenate [periplasm] → Sodium [cytosol] + (R)-Pantothenate [cytosol] | several | - | - | -
Inorganic diphosphatase (one proton translocation) (periplasm) | H2O [cytosol] + Diphosphate [cytosol] → 2 Phosphate [cytosol] + H+ [periplasm] | several | 3.6.1.1 | WP_085883141.1 | -
H+/Propionate symporter (periplasm) | H+ [periplasm] + Propionate (n-C3:0) [periplasm] → H+ [cytosol] + Propionate (n-C3:0) [cytosol] | several | - | - | -
L-proline transport via ABC system (periplasm) | ATP [cytosol] + H2O [cytosol] + L-Proline [periplasm] → ADP [cytosol] + H+ [cytosol] + Phosphate [cytosol] + L-Proline [cytosol] | several | - | (WP_085882090.1 and WP_085883485.1 and WP_085883486.1) or (WP_085882090.1 and WP_085883486.1 and WP_085884319.1) or (WP_085882699.1 and WP_085882700.1 and WP_085883555.1) or (WP_085883376.1 and WP_085883377.1 and WP_085883378.1 and WP_085883379.1) | -
L-proline reversible transport via proton symport (periplasm) | H+ [periplasm] + L-Proline [periplasm] ⇌ H+ [cytosol] + L-Proline [cytosol] | several | - | - | -
L-Prolinylglycine (Pro-Gly) transport via ABC system (periplasm) | ATP [cytosol] + H2O [cytosol] + L-Prolinylglycine [periplasm] → ADP [cytosol] + H+ [cytosol] + Phosphate [cytosol] + L-Prolinylglycine [cytosol] | several | - | (WP_085881499.1 and WP_085881988.1 and WP_085882796.1 and WP_085884838.1 and WP_085885407.1) or (WP_085881988.1 and WP_085882796.1 and WP_085884838.1 and WP_085885406.1 and WP_085885407.1) or (WP_085881988.1 and WP_085882796.1 and WP_085885149.1 and WP_085885405.1 and WP_085885407.1) or (WP_085881988.1 and WP_085882796.1 and WP_085885405.1 and WP_085885406.1 and WP_085885407.1) | -
Putrescine transport via ABC system (periplasm) | ATP [cytosol] + H2O [cytosol] + Putrescine [periplasm] → ADP [cytosol] + H+ [cytosol] + Phosphate [cytosol] + Putrescine [cytosol] | several | 3.6.3.31 | WP_085884294.1 or (WP_085881692.1 and WP_085881694.1 and WP_085881695.1 and WP_085883438.1) or (WP_085881693.1 and WP_085881694.1 and WP_085881695.1 and WP_085883438.1) or (WP_085884027.1 and WP_085884028.1 and WP_085884029.1 and WP_085884030.1) or (WP_085884089.1 and WP_085884090.1 and WP_085884115.1 and WP_085884263.1) or (WP_085884089.1 and WP_085884090.1 and WP_085884189.1 and WP_085884244.1) or (WP_085884089.1 and WP_085884090.1 and WP_085884189.1 and WP_085884263.1) or (WP_085884296.1 and WP_085884326.1 and WP_085884328.1 and WP_085885265.1) | -
D-ribose transport via ABC system (periplasm) | ATP [cytosol] + H2O [cytosol] + D-Ribose [periplasm] → ADP [cytosol] + H+ [cytosol] + Phosphate [cytosol] + D-Ribose [cytosol] | several | 3.6.3.17 | WP_085884787.1 | -
Salmochelin S4 transport via ABC system periplasm | ATP [cytosol] + H2O [cytosol] + Salmochelin-S4 [cytosol] → ADP [cytosol] + H+ [cytosol] + Phosphate [cytosol] + Salmochelin-S4 [periplasm] | several | - | WP_085881803.1 or WP_085882217.1 | -
T4HCINNM transport via diffusion  periplasm | Trans 4 Hydroxycinnamate [periplasm] ⇌ Trans 4 Hydroxycinnamate [cytosol] | several | - | - | -
D Tartrate facilitated transport periplasm | D-tartrate [periplasm] ⇌ D-tartrate [cytosol] | several | - | - | -
Taurine transport via ABC system (periplasm) | ATP [cytosol] + H2O [cytosol] + Taurine [periplasm] → ADP [cytosol] + H+ [cytosol] + Phosphate [cytosol] + Taurine [cytosol] | several | 3.6.3.36 | WP_085883191.1 and WP_085883594.1 and WP_085884309.1 | -
L-threonine transport via ABC system (periplasm) | ATP [cytosol] + H2O [cytosol] + L-Threonine [periplasm] → ADP [cytosol] + H+ [cytosol] + Phosphate [cytosol] + L-Threonine [cytosol] | several | - | (WP_085883124.1 and WP_085883125.1 and WP_085883126.1 and WP_085883127.1 and WP_085884670.1) or (WP_085883124.1 and WP_085883126.1 and WP_085883127.1 and WP_085884228.1 and WP_085884670.1) | -
Toluene transport in via proton symport | H+ [periplasm] + Toluene [periplasm] → H+ [cytosol] + Toluene [cytosol] | several | - | - | -
L-tyrosine reversible transport via proton symport (periplasm) | H+ [periplasm] + L-Tyrosine [periplasm] ⇌ H+ [cytosol] + L-Tyrosine [cytosol] | several | - | WP_085882096.1 | -
L-valine transport via ABC system (periplasm) | ATP [cytosol] + H2O [cytosol] + L-Valine [periplasm] → ADP [cytosol] + H+ [cytosol] + Phosphate [cytosol] + L-Valine [cytosol] | several | - | (WP_085883376.1 and WP_085883377.1 and WP_085883378.1 and WP_085883379.1) or (WP_085883124.1 and WP_085883125.1 and WP_085883126.1 and WP_085883127.1 and WP_085884670.1) or (WP_085883124.1 and WP_085883126.1 and WP_085883127.1 and WP_085883129.1 and WP_085884228.1) or (WP_085883124.1 and WP_085883126.1 and WP_085883127.1 and WP_085884228.1 and WP_085884670.1) or (WP_085884843.1 and WP_085884845.1 and WP_085884968.1 and WP_085885014.1 and WP_085885015.1) | -
Arsenate reversible transport via symport (periplasm) | H+ [periplasm] + Arsenate [periplasm] ⇌ Arsenate [cytosol] + H+ [cytosol] | several | - | - | -
Arsenate transporter via sodium antiport (periplasm) | Arsenate [cytosol] + Sodium [periplasm] → Sodium [cytosol] + Arsenate [periplasm] | several | - | WP_085884443.1 | -
L-cysteine uptake via ABC system (periplasm) | ATP [cytosol] + H2O [cytosol] + L-Cysteine [periplasm] → ADP [cytosol] + L-Cysteine [cytosol] + H+ [cytosol] + Phosphate [cytosol] | several | 3.6.3.21 | WP_085884084.1 and WP_085884272.1 and WP_085884274.1 | -
L-cysteine export via facilitated transport | L-Cysteine [cytosol] → L-Cysteine [periplasm] | several | - | WP_085882109.1 or WP_085882720.1 or WP_085883586.1 | -
D-arabinose transport via proton symport (periplasm) | H+ [periplasm] + D Arabinose [periplasm] → H+ [cytosol] + D Arabinose [cytosol] | several | - | - | -
D-arabinose transport via proton antiport (periplasm) | H+ [periplasm] + D Arabinose [cytosol] → H+ [cytosol] + D Arabinose [periplasm] | several | - | WP_085883189.1 | -
Formate transport via proton symport (uptake only, periplasm) | Formate [periplasm] + H+ [periplasm] → Formate [cytosol] + H+ [cytosol] | several | - | WP_085882499.1 | -
Formate transport via diffusion (cytoplasm to periplasm) | Formate [cytosol] → Formate [periplasm] | several | - | WP_085882499.1 | -
Oxalate:Formate antiporter (periplasm) | Formate [cytosol] + Oxalate [periplasm] ⇌ Oxalate [cytosol] + Formate [periplasm] | several | - | WP_085882551.1 | -
Indole transport via proton symport, irreversible (periplasm) | H+ [cytosol] + Indole [cytosol] → H+ [periplasm] + Indole [periplasm] | several | - | WP_085885243.1 or (WP_085885242.1 and WP_085885243.1) or (WP_085885242.1 and WP_085885243.1 and WP_085885681.1) | -
Indole transport via proton symport, reversible (periplasm) | H+ [periplasm] + Indole [periplasm] ⇌ H+ [cytosol] + Indole [cytosol] | several | - | - | -
L-lysine transport via ABC system (periplasm) | ATP [cytosol] + H2O [cytosol] + L-Lysine [periplasm] → ADP [cytosol] + H+ [cytosol] + L-Lysine [cytosol] + Phosphate [cytosol] | several | 3.6.3.21 | (WP_085884084.1 and WP_085884275.1) or (WP_085882843.1 and WP_085882844.1 and WP_085882845.1 and WP_085882846.1) | -
L-lysine transport out via proton antiport (cytoplasm to periplasm) | L-Lysine [cytosol] + H+ [periplasm] → H+ [cytosol] + L-Lysine [periplasm] | several | - | WP_085883011.1 | -
Spermidine transport via ABC system (periplasm) | ATP [cytosol] + H2O [cytosol] + Spermidine [periplasm] → ADP [cytosol] + H+ [cytosol] + Phosphate [cytosol] + Spermidine [cytosol] | several | 3.6.3.31 | (WP_085884027.1 and WP_085884028.1 and WP_085884029.1 and WP_085884030.1) or (WP_085884089.1 and WP_085884090.1 and WP_085884115.1 and WP_085884263.1) or (WP_085884089.1 and WP_085884090.1 and WP_085884189.1 and WP_085884244.1) or (WP_085884089.1 and WP_085884090.1 and WP_085884189.1 and WP_085884263.1) or (WP_085884296.1 and WP_085884326.1 and WP_085884328.1 and WP_085885265.1) | -
Spermidine transport out via proton antiport (periplasm) | Spermidine [cytosol] + H+ [periplasm] → H+ [cytosol] + Spermidine [periplasm] | several | - | - | -

Subsystem: Transport, Inner Membrane